A KEGG organism pathway
Organism: eko
Genes are placed on KEGG's reference pathway by orthology. The organism may not use every step.

Reaction sequence 1
(1) L-Glutamate => gamma-L-Glutamyl-L-cysteine. ATP + L-Glutamate + L-Cysteine <=> ADP + Orthophosphate + gamma-L-Glutamyl-L-cysteine (R00894, EC 6.3.2.2). Catalysed by glutamate---cysteine ligase: EKO11_1082; glutamate---cysteine ligase / carboxylate-amine ligase: EKO11_3286.
(2) gamma-L-Glutamyl-L-cysteine => Glutathione. ATP + gamma-L-Glutamyl-L-cysteine + Glycine <=> ADP + Orthophosphate + Glutathione (R00497, EC 6.3.2.3). Catalysed by glutathione synthase: EKO11_0781.

Further reactions
  5-Oxoproline => L-Glutamate. ATP + 5-Oxoproline + 2 H2O <=> ADP + Orthophosphate + L-Glutamate (R00251, EC 3.5.2.9). Catalysed by 5-oxoprolinase (ATP-hydrolysing) subunit A: EKO11_3166; 5-oxoprolinase (ATP-hydrolysing) subunit B: EKO11_3168; 5-oxoprolinase (ATP-hydrolysing) subunit C: EKO11_3167.
  NADPH + Glutathione disulfide => NADP+ + Glutathione. 2 Glutathione + NADP+ <=> Glutathione disulfide + NADPH + H+ (R00115, EC 1.8.1.7). Catalysed by glutathione reductase (NADPH): EKO11_0243.
  Glutathione => Glutathione disulfide. Hydrogen peroxide + 2 Glutathione <=> Glutathione disulfide + 2 H2O (R00274, EC 1.11.1.9). Catalysed by glutathione peroxidase: EKO11_2065.
  Glutathione => Cys-Gly + L-Glutamate. Glutathione + H2O <=> Cys-Gly + L-Glutamate (R00494, EC 3.4.19.13). Catalysed by gamma-glutamyltranspeptidase / glutathione hydrolase: EKO11_0296.
  Cys-Gly => Glycine + L-Cysteine. Cys-Gly + H2O <=> L-Cysteine + Glycine (R00899, EC 3.4.11.1, 3.4.11.2, 3.4.11.23, 3.4.13.-). Catalysed by leucyl aminopeptidase: EKO11_4053; aminopeptidase N: EKO11_2898; dipeptidase D: EKO11_3570; PepB aminopeptidase: EKO11_1210.
  Glutathione + L-Amino acid => (5-L-Glutamyl)-L-amino acid + Cys-Gly. Glutathione + L-Amino acid <=> Cys-Gly + (5-L-Glutamyl)-L-amino acid (R01262, EC 2.3.2.2). Catalysed by gamma-glutamyltranspeptidase / glutathione hydrolase: EKO11_0296.
  Spermidine + Glutathione => Glutathionylspermidine. ATP + Glutathione + Spermidine <=> ADP + Orthophosphate + Glutathionylspermidine (R01917, EC 6.3.1.8). Catalysed by glutathionylspermidine amidase/synthetase: EKO11_0725.
  Glutathionylspermidine => Spermidine + Glutathione. Glutathionylspermidine + H2O <=> Glutathione + Spermidine (R01918, EC 3.5.1.78). Catalysed by glutathionylspermidine amidase/synthetase: EKO11_0725.
  RX + Glutathione => R-S-Glutathione. RX + Glutathione <=> Halide + R-S-Glutathione (R03522, EC 2.5.1.18). Catalysed by glutathione S-transferase: EKO11_2139, EKO11_3047, EKO11_1464.
  R-S-Glutathione => R-S-Cysteinylglycine + L-Glutamate. R-S-Glutathione + H2O <=> R-S-Cysteinylglycine + L-Glutamate (R03916, EC 2.3.2.2). Catalysed by gamma-glutamyltranspeptidase / glutathione hydrolase: EKO11_0296.
  R-S-Cysteinylglycine => S-Substituted L-cysteine + Glycine. R-S-Cysteinylglycine + H2O <=> S-Substituted L-cysteine + Glycine (R04951, EC 3.4.11.1, 3.4.11.2, 3.4.11.23, 3.4.13.-). Catalysed by leucyl aminopeptidase: EKO11_4053; aminopeptidase N: EKO11_2898; dipeptidase D: EKO11_3570; PepB aminopeptidase: EKO11_1210.
  Glutathione <=> Cys-Gly + 5-Oxoproline (R11861, EC 4.3.2.7). Catalysed by glutathione-specific gamma-glutamylcyclotransferase: EKO11_2632.
  NADP+ => NADPH. Isocitrate + NADP+ <=> 2-Oxoglutarate + CO2 + NADPH + H+ (R00267, EC 1.1.1.42). Catalysed by isocitrate dehydrogenase: EKO11_2698.
  NADP+ => NADPH. 6-Phospho-D-gluconate + NADP+ <=> D-Ribulose 5-phosphate + CO2 + NADPH + H+ (R01528, EC 1.1.1.44). Catalysed by 6-phosphogluconate dehydrogenase: EKO11_1765.
  NADP+ => NADPH. beta-D-Glucose 6-phosphate + NADP+ <=> D-Glucono-1,5-lactone 6-phosphate + NADPH + H+ (R02736, EC 1.1.1.363, 1.1.1.49). Catalysed by glucose-6-phosphate 1-dehydrogenase: EKO11_1918.
  L-Ornithine => Putrescine. L-Ornithine <=> Putrescine + CO2 (R00670, EC 4.1.1.17). Catalysed by ornithine decarboxylase: EKO11_0763, EKO11_3187.
  Putrescine => Spermidine. S-Adenosylmethioninamine + Putrescine <=> 5'-Methylthioadenosine + Spermidine (R01920, EC 2.5.1.16). Catalysed by spermidine synthase: EKO11_3795.
  Cadaverine => Aminopropylcadaverine. S-Adenosylmethioninamine + Cadaverine <=> 5'-Methylthioadenosine + Aminopropylcadaverine (R08359, EC 2.5.1.16). Catalysed by spermidine synthase: EKO11_3795.

This pathway is Glutathione metabolism - eko.
KEGG pathway eko00480
Class: Metabolism > Metabolism of other amino acids

Modules complete in this genome
  Glutathione biosynthesis, glutamate => glutathione (M00118)
